D-alanine biosynthesis in Andreesenia angusta

Class: Amino-acid biosynthesis. Proteins placed by automatic annotation (unreviewed entries).

Sub-pathway: D-alanine from L-alanine
Step 1 of 1: alanine racemase (EC 5.1.1.1). Genes: alr (EUAN_15290, A0A1S1V5Z3)
  L-alanine = D-alanine [RHEA:20249]
